Organism: Setaria italica
Source: MapMan bin assignment (PLAZA 5.0)

Core components (9):
Seita.6G007600, Seita.9G042600, Seita.J001100, Seita.3G166500, Seita.2G244700, Seita.5G212800, Seita.3G056100, Seita.5G298900, Seita.1G377900

Peripheral components (6):
Seita.5G460200, Seita.9G460800, Seita.2G397100, Seita.9G126200, Seita.9G383000, Seita.9G454800

MapMan bin: Protein biosynthesis > mRNA quality control > Exon Junction complex (EJC)
Identifier: 17.3.1
Parent bin: Protein biosynthesis > mRNA quality control
Child terms with annotated genes: Protein biosynthesis > mRNA quality control > Exon Junction complex (EJC) > core components (9); Protein biosynthesis > mRNA quality control > Exon Junction complex (EJC) > peripheral components (6)
